Organism: Nocardioides immobilis. Proteins placed by automatic annotation (unreviewed entries).

Sub-pathway: alpha-ribazole from 5,6-dimethylbenzimidazole
Step 1 of 2: nicotinate-nucleotide--dimethylbenzimidazole phosphoribosyltransferase (EC 2.4.2.21). Genes: cobT (D0Z08_23275, A0A417XVY2)
  5,6-dimethylbenzimidazole + nicotinate beta-D-ribonucleotide = alpha-ribazole 5'-phosphate + nicotinate + H(+) [RHEA:11196]

Pathway: alpha-ribazole biosynthesis (nucleoside biosynthesis) in Nocardioides immobilis.
